A KEGG organism pathway
Organism: Cereibacter sphaeroides KD131 (Prokaryotes > Bacteria > Alphaproteobacteria > Cereibacter)
The steps and any description are KEGG's general ones. This genome's genes are matched to them by orthology.

Reaction sequence 1
1. Pyruvate => (S)-2-Acetolactate. (S)-2-Acetolactate + CO2 <=> 2 Pyruvate (R00226, EC 2.2.1.6). Catalysed by acetolactate synthase I/II/III large subunit: RSKD131_0948, RSKD131_4310, RSKD131_4355; acetolactate synthase I/III small subunit: RSKD131_0947.
2. (S)-2-Acetolactate <=> 3-Hydroxy-3-methyl-2-oxobutanoic acid (R05071, EC 1.1.1.86). Catalysed by ketol-acid reductoisomerase: RSKD131_0175.
3. 3-Hydroxy-3-methyl-2-oxobutanoic acid <=> (R)-2,3-Dihydroxy-3-methylbutanoate. (R)-2,3-Dihydroxy-3-methylbutanoate + NADP+ <=> 3-Hydroxy-3-methyl-2-oxobutanoic acid + NADPH + H+ (R04440, EC 1.1.1.86). Catalysed by ketol-acid reductoisomerase: RSKD131_0175.
Alternative to steps 2-3: (S)-2-Acetolactate => (R)-2,3-Dihydroxy-3-methylbutanoate. (R)-2,3-Dihydroxy-3-methylbutanoate + NADP+ <=> (S)-2-Acetolactate + NADPH + H+ (R04439, EC 1.1.1.86). Catalysed by ketol-acid reductoisomerase: RSKD131_0175.
4. (R)-2,3-Dihydroxy-3-methylbutanoate => 3-Methyl-2-oxobutanoic acid. (R)-2,3-Dihydroxy-3-methylbutanoate <=> 3-Methyl-2-oxobutanoic acid + H2O (R04441, EC 4.2.1.9). Catalysed by dihydroxy-acid dehydratase: RSKD131_3249.
5. 3-Methyl-2-oxobutanoic acid => L-Valine. L-Valine + 2-Oxoglutarate <=> 3-Methyl-2-oxobutanoic acid + L-Glutamate (R01214, EC 2.6.1.42). Catalysed by branched-chain amino acid aminotransferase: RSKD131_0532, RSKD131_2536, RSKD131_2613.
6. New starting compound: 2-Oxobutanoate => (S)-2-Aceto-2-hydroxybutanoate. Pyruvate + 2-Oxobutanoate <=> (S)-2-Aceto-2-hydroxybutanoate + CO2 (R08648, EC 2.2.1.6). Catalysed by acetolactate synthase I/II/III large subunit: RSKD131_0948, RSKD131_4310, RSKD131_4355; acetolactate synthase I/III small subunit: RSKD131_0947.
7. (S)-2-Aceto-2-hydroxybutanoate <=> (R)-3-Hydroxy-3-methyl-2-oxopentanoate (R05069, EC 1.1.1.86). Catalysed by ketol-acid reductoisomerase: RSKD131_0175.
8. (R)-3-Hydroxy-3-methyl-2-oxopentanoate <=> (R)-2,3-Dihydroxy-3-methylpentanoate. (R)-2,3-Dihydroxy-3-methylpentanoate + NADP+ <=> (R)-3-Hydroxy-3-methyl-2-oxopentanoate + NADPH + H+ (R05068, EC 1.1.1.86). Catalysed by ketol-acid reductoisomerase: RSKD131_0175.
9. (R)-2,3-Dihydroxy-3-methylpentanoate => (S)-3-Methyl-2-oxopentanoic acid. (R)-2,3-Dihydroxy-3-methylpentanoate <=> (S)-3-Methyl-2-oxopentanoic acid + H2O (R05070, EC 4.2.1.9). Catalysed by dihydroxy-acid dehydratase: RSKD131_3249.
10. (S)-3-Methyl-2-oxopentanoic acid => L-Isoleucine. L-Isoleucine + 2-Oxoglutarate <=> (S)-3-Methyl-2-oxopentanoic acid + L-Glutamate (R02199, EC 2.6.1.42). Catalysed by branched-chain amino acid aminotransferase: RSKD131_0532, RSKD131_2536, RSKD131_2613.

Reaction sequence 2
1. 3-Methyl-2-oxobutanoic acid + Acetyl-CoA => alpha-Isopropylmalate. alpha-Isopropylmalate + CoA <=> Acetyl-CoA + 3-Methyl-2-oxobutanoic acid + H2O (R01213, EC 2.3.3.13). Catalysed by 2-isopropylmalate synthase: RSKD131_0653, RSKD131_1041.
2. alpha-Isopropylmalate <=> (2R,3S)-3-Isopropylmalate. alpha-Isopropylmalate <=> 2-Isopropylmaleate + H2O (R03968, EC 4.2.1.33). Catalysed by 3-isopropylmalate/(R)-2-methylmalate dehydratase large subunit: RSKD131_2235; 3-isopropylmalate/(R)-2-methylmalate dehydratase small subunit: RSKD131_2233. Then: (2R,3S)-3-Isopropylmalate <=> 2-Isopropylmaleate + H2O (R04001, EC 4.2.1.33). Catalysed by 3-isopropylmalate/(R)-2-methylmalate dehydratase large subunit: RSKD131_2235; 3-isopropylmalate/(R)-2-methylmalate dehydratase small subunit: RSKD131_2233.
3. (2R,3S)-3-Isopropylmalate => 4-Methyl-2-oxopentanoate. (2R,3S)-3-Isopropylmalate + NAD+ <=> (2S)-2-Isopropyl-3-oxosuccinate + NADH + H+ (R04426, EC 1.1.1.85). Catalysed by 3-isopropylmalate dehydrogenase: RSKD131_2230. Then: 4-Methyl-2-oxopentanoate + CO2 <=> (2S)-2-Isopropyl-3-oxosuccinate (R01652). Non-enzymatic.

Reaction sequence 3 (genes listed for only part of it)
1. Pyruvate => (R)-2-Methylmalate. Reaction R07399. No gene is listed for this step.
2. (R)-2-Methylmalate => 2-Methylmaleate. (R)-2-Methylmalate <=> 2-Methylmaleate + H2O (R03896, EC 4.2.1.35). Catalysed by 3-isopropylmalate/(R)-2-methylmalate dehydratase large subunit: RSKD131_2235; 3-isopropylmalate/(R)-2-methylmalate dehydratase small subunit: RSKD131_2233.
3. 2-Methylmaleate => D-erythro-3-Methylmalate. 2-Methylmaleate + H2O <=> D-erythro-3-Methylmalate (R03898, EC 4.2.1.35). Catalysed by 3-isopropylmalate/(R)-2-methylmalate dehydratase large subunit: RSKD131_2235; 3-isopropylmalate/(R)-2-methylmalate dehydratase small subunit: RSKD131_2233.
4. D-erythro-3-Methylmalate => 2-Oxobutanoate. 2-Oxobutanoate + CO2 + NADH + H+ <=> D-erythro-3-Methylmalate + NAD+ (R00994, EC 1.1.1.85). Catalysed by 3-isopropylmalate dehydrogenase: RSKD131_2230.

Further reactions
L-Threonine => 2-Oxobutanoate. L-Threonine <=> 2-Oxobutanoate + Ammonia (R00996, EC 4.3.1.19). Catalysed by threonine dehydratase: RSKD131_0570, RSKD131_2609.
L-Leucine <=> 4-Methyl-2-oxopentanoate. L-Leucine + 2-Oxoglutarate <=> 4-Methyl-2-oxopentanoate + L-Glutamate (R01090, EC 2.6.1.42). Catalysed by branched-chain amino acid aminotransferase: RSKD131_0532, RSKD131_2536, RSKD131_2613.

The pathway described above: Valine, leucine and isoleucine biosynthesis - Cereibacter sphaeroides KD131
KEGG pathway rsk00290
Class: Metabolism > Amino acid metabolism

Modules complete in this genome
Valine/isoleucine biosynthesis, pyruvate => valine / 2-oxobutanoate => isoleucine (M00019)
Isoleucine biosynthesis, threonine => 2-oxobutanoate => isoleucine (M00570)
Leucine biosynthesis, 2-oxoisovalerate => 2-oxoisocaproate (M00432)
